A KEGG organism pathway
Organism: Sutcliffiella cohnii (Prokaryotes > Bacteria > Bacilli > Sutcliffiella)
The steps and any description are KEGG's general ones. This genome's genes are matched to them by orthology.

Reaction sequence 1:
1. Chorismate <=> Isochorismate (R01717, EC 5.4.4.2). Catalysed by menaquinone-specific isochorismate synthase: BC6307_17625.
2. Isochorismate => 2-Succinyl-5-enolpyruvyl-6-hydroxy-3-cyclohexene-1-carboxylate. Isochorismate + 2-Oxoglutarate <=> 2-Succinyl-5-enolpyruvyl-6-hydroxy-3-cyclohexene-1-carboxylate + CO2 (R08165, EC 2.2.1.9). Catalysed by 2-succinyl-5-enolpyruvyl-6-hydroxy-3-cyclohexene-1-carboxylate synthase: BC6307_17620.
3. 2-Succinyl-5-enolpyruvyl-6-hydroxy-3-cyclohexene-1-carboxylate => (1R,6R)-6-Hydroxy-2-succinylcyclohexa-2,4-diene-1-carboxylate. 2-Succinyl-5-enolpyruvyl-6-hydroxy-3-cyclohexene-1-carboxylate <=> (1R,6R)-6-Hydroxy-2-succinylcyclohexa-2,4-diene-1-carboxylate + Pyruvate (R08166, EC 4.2.99.20). Catalysed by 2-succinyl-6-hydroxy-2,4-cyclohexadiene-1-carboxylate synthase: BC6307_17615.
4. (1R,6R)-6-Hydroxy-2-succinylcyclohexa-2,4-diene-1-carboxylate => 2-Succinylbenzoate. 2-Succinylbenzoate + H2O <=> (1R,6R)-6-Hydroxy-2-succinylcyclohexa-2,4-diene-1-carboxylate (R04031, EC 4.2.1.113). Catalysed by o-succinylbenzoate synthase: BC6307_00325, BC6307_06310.
5. 2-Succinylbenzoate => 2-Succinylbenzoyl-CoA. ATP + 2-Succinylbenzoate + CoA <=> AMP + Diphosphate + 2-Succinylbenzoyl-CoA (R04030, EC 6.2.1.26). Catalysed by o-succinylbenzoate---CoA ligase: BC6307_17605.
6. 2-Succinylbenzoyl-CoA <=> 1,4-Dihydroxy-2-naphthoyl-CoA. 2-Succinylbenzoyl-CoA <=> 1,4-Dihydroxy-2-naphthoyl-CoA + H2O (R07263, EC 4.1.3.36). Catalysed by naphthoate synthase: BC6307_17610.
7. 1,4-Dihydroxy-2-naphthoyl-CoA => 1,4-Dihydroxy-2-naphthoate. 1,4-Dihydroxy-2-naphthoyl-CoA + H2O <=> 1,4-Dihydroxy-2-naphthoate + CoA (R07262, EC 3.1.2.28). Catalysed by 1,4-dihydroxy-2-naphthoyl-CoA hydrolase: BC6307_18485.
8. 1,4-Dihydroxy-2-naphthoate + all-trans-Polyprenyl diphosphate => Demethylmenaquinol. all-trans-Polyprenyl diphosphate + 1,4-Dihydroxy-2-naphthoate <=> Demethylmenaquinol + Diphosphate + CO2 (R10757, EC 2.5.1.74). Catalysed by 1,4-dihydroxy-2-naphthoate polyprenyltransferase: BC6307_17630.
9. Demethylmenaquinol => Menaquinol. Demethylmenaquinol + S-Adenosyl-L-methionine <=> Menaquinol + S-Adenosyl-L-homocysteine (R09736, EC 2.1.1.163). Catalysed by demethylmenaquinone methyltransferase / 2-methoxy-6-polyprenyl-1,4-benzoquinol methylase: BC6307_13635.

Further reactions:
* 2-Methoxy-6-all-trans-polyprenyl-1,4-benzoquinol => 5-Methoxy-2-methyl-3-(all-trans-polyprenyl)benzene-1,4-diol. S-Adenosyl-L-methionine + 2-Methoxy-6-all-trans-polyprenyl-1,4-benzoquinol <=> S-Adenosyl-L-homocysteine + 5-Methoxy-2-methyl-3-(all-trans-polyprenyl)benzene-1,4-diol (R09737, EC 2.1.1.201). Catalysed by demethylmenaquinone methyltransferase / 2-methoxy-6-polyprenyl-1,4-benzoquinol methylase: BC6307_13635.
* Phylloquinone => Phylloquinol. Phylloquinone + NADH + H+ <=> Phylloquinol + NAD+ (R03816, EC 1.6.5.2). Catalysed by NAD(P)H dehydrogenase (quinone): BC6307_23885, BC6307_02330.
* Menaquinone => Menaquinol. Menaquinone + H+ + NADH <=> Menaquinol + NAD+ (R02964, EC 1.6.5.2). Catalysed by NAD(P)H dehydrogenase (quinone): BC6307_23885, BC6307_02330.
* 3-(4-Hydroxyphenyl)pyruvate => Homogentisate. 3-(4-Hydroxyphenyl)pyruvate + Oxygen <=> Homogentisate + CO2 (R02521, EC 1.13.11.27). Catalysed by 4-hydroxyphenylpyruvate dioxygenase: BC6307_11180.
* 2-Polyprenyl-6-methoxy-1,4-benzoquinone + S-Adenosyl-L-methionine <=> 2-Polyprenyl-3-methyl-6-methoxy-1,4-benzoquinone + S-Adenosyl-L-homocysteine (R08774). Catalysed by demethylmenaquinone methyltransferase / 2-methoxy-6-polyprenyl-1,4-benzoquinol methylase: BC6307_13635.

Compounds on the reference map, across all species:
L-Tyrosine; 4-Hydroxybenzoate; p-Coumaroyl-CoA; Chorismate; Geranyl diphosphate; Geranylgeranyl diphosphate; Ubiquinol; trans-Cinnamate; Homogentisate; 4-Coumarate; Menaquinone; Isochorismate; 3-(4-Hydroxyphenyl)pyruvate; Phylloquinone; alpha-Tocopherol; gamma-Tocopherol; 2-Succinylbenzoate; 4-Hydroxybenzoyl-CoA; 2-Succinylbenzoyl-CoA; Phylloquinol; 1,4-Dihydroxy-2-naphthoate; (R)-3-(4-Hydroxyphenyl)lactate; 4-(beta-D-Glucosyloxy)benzoate; all-trans-Nonaprenyl diphosphate; Phytyl diphosphate; 2-Polyprenylphenol; (1R,6R)-6-Hydroxy-2-succinylcyclohexa-2,4-diene-1-carboxylate; Menaquinol; all-trans-Polyprenyl diphosphate; 4-Hydroxy-3-polyprenylbenzoate; Vitamin K1 epoxide; Spirodilactone; Geranylhydroquinone; 2-Phytyl-1,4-naphthoquinone; delta-Tocopherol; beta-Tocopherol; alpha-Tocotrienol; beta-Tocotrienol; gamma-Tocotrienol; delta-Tocotrienol; 1,4-Dihydroxy-2-naphthoyl-CoA; 2-Methyl-6-phytylquinol; 2,3-Dimethyl-5-phytylquinol; 2-Succinyl-5-enolpyruvyl-6-hydroxy-3-cyclohexene-1-carboxylate; Plastoquinol-9; Futalosine; Dehypoxanthine futalosine; Cyclic dehypoxanthine futalosine; 1,4-Dihydroxy-6-naphthoate; Shikonin; 2-Polyprenyl-6-hydroxyphenol; 2-Polyprenyl-6-methoxyphenol; 3,4-Dihydroxy-5-polyprenylbenzoate; 3-Methoxy-4-hydroxy-5-polyprenylbenzoate; 2-Methyl-6-solanyl-1,4-benzoquinol; Geranyl-hydroxybenzoate; 3''-Hydroxy-geranylhydroquinone; Deoxyshikonin; Dihydroechinofuran; Dihydroshikonofuran; Demethylmenaquinol; 2-Methoxy-6-all-trans-polyprenyl-1,4-benzoquinol; 5-Methoxy-2-methyl-3-(all-trans-polyprenyl)benzene-1,4-diol; 2,3-Epoxymenaquinone; 6-Geranylgeranyl-2-methylbenzene-1,4-diol; 6-Geranylgeranyl-2,3-dimethylbenzene-1,4-diol; 3-[(1-Carboxyvinyl)oxy]benzoate; 6-Amino-6-deoxyfutalosine; Demethylphylloquinol; 3-Demethylubiquinol; 2-Carboxy-1,4-naphthoquinone

Name of this pathway: Ubiquinone and other terpenoid-quinone biosynthesis - Sutcliffiella cohnii
KEGG pathway bcoh00130
Class: Metabolism > Metabolism of cofactors and vitamins

Ubiquinone (UQ), also called coenzyme Q, and plastoquinone (PQ) are electron carriers in oxidative phosphorylation and photosynthesis, respectively. The quinoid nucleus of ubiquinone is derived from the shikimate pathway; 4-hydroxybenzoate is directly formed from chorismate in bacteria, while it can be formed from either chorismate or tyrosine in yeast. The following biosynthesis of terpenoid moiety involves reactions of prenylation, decarboxylation, and three hydroxylations alternating with three methylations. The order of these reactions are somewhat different between bacteria and yeast. Phylloquinone (vitamin K1), menaquinone (vitamin K2), and tocopherol (vitamin E) are fat-soluble vitamins. Phylloquinone is a compound present in all photosynthetic plants serving as a cofactor for photosystem I-mediated electron transport. Menaquinone is an obligatory component of the electron-transfer pathway in bacteria.

Modules complete in this genome:
* Menaquinone biosynthesis, chorismate (+ polyprenyl-PP) => menaquinol (M00116)

Related pathways:
* Oxidative phosphorylation; Phenylalanine, tyrosine and tryptophan biosynthesis; Terpenoid backbone biosynthesis
